Organism: Chlamydomonas reinhardtii
Source: MapMan bin assignment (MapMan 3, JGI v5.5)

Genes assigned to this bin (1):
- CHLRE_02g115200v5 (ribosomal protein L27a)

MapMan bin: protein > synthesis > ribosomal protein > eukaryotic > 60S subunit > L27A;protein > synthesis > ribosomal protein > eukaryotic > 60S subunit > L27A
Parent bin: protein > synthesis > ribosomal protein > eukaryotic > 60S subunit > L27A;protein > synthesis > ribosomal protein > eukaryotic > 60S subunit
